Organism: Bradyrhizobium manausense. Proteins placed by automatic annotation (unreviewed entries).

Sub-pathway: iminoaspartate from L-aspartate (dehydrogenase route)
Step 1 of 1: aspartate dehydrogenase (EC 1.4.1.21). Genes: nadX (AOQ71_14175, A0A0R3DV73)
  L-aspartate + NADP(+) + H2O = oxaloacetate + NH4(+) + NADPH + H(+) [RHEA:11784]
  L-aspartate + NAD(+) + H2O = oxaloacetate + NH4(+) + NADH + H(+) [RHEA:11788]

Sub-pathway: iminoaspartate from L-aspartate (oxidase route)
Step 1 of 1: L-aspartate oxidase (EC 1.4.3.16). Genes: AOQ71_35490 (A0A0R3D771)
  L-aspartate + O2 = iminosuccinate + H2O2 [RHEA:25876]

Sub-pathway: nicotinate D-ribonucleotide from nicotinate
Step 1 of 1: nicotinate phosphoribosyltransferase (EC 6.3.4.21). Genes: pncB (AOQ71_16100, A0A0R3DSF8)
  5-phospho-alpha-D-ribose 1-diphosphate + nicotinate + ATP + H2O = nicotinate beta-D-ribonucleotide + ADP + phosphate + diphosphate [RHEA:36163]

Sub-pathway: quinolinate from L-kynurenine
Step 2 of 3: kynureninase (EC 3.7.1.3). Genes: kynU (AOQ71_36865, A0A0R3CU56)
  3-hydroxy-L-kynurenine + H2O = 3-hydroxyanthranilate + L-alanine + H(+) [RHEA:25143]
  L-kynurenine + H2O = anthranilate + L-alanine + H(+) [RHEA:16813]

Sub-pathway: quinolinate from iminoaspartate
Step 1 of 1: quinolinate synthase (EC 2.5.1.72). Genes: nadA (AOQ71_35495, A0A0R3CY15)
  iminosuccinate + dihydroxyacetone phosphate = quinolinate + phosphate + 2 H2O + H(+) [RHEA:25888]

Sub-pathway: nicotinate D-ribonucleotide from quinolinate
Step 1 of 1: nicotinate-nucleotide diphosphorylase (carboxylating) (EC 2.4.2.19). Genes: AOQ71_35485 (A0A0R3D2F7)
  nicotinate beta-D-ribonucleotide + CO2 + diphosphate = quinolinate + 5-phospho-alpha-D-ribose 1-diphosphate + 2 H(+) [RHEA:12733]

Sub-pathway: deamido-NAD(+) from nicotinate D-ribonucleotide
Step 1 of 1: nicotinate-nucleotide adenylyltransferase (EC 2.7.7.18). Genes: nadD (AOQ71_01290, A0A0R3E6C1)
  nicotinate beta-D-ribonucleotide + ATP + H(+) = deamido-NAD(+) + diphosphate [RHEA:22860]

Sub-pathway: NAD(+) from deamido-NAD(+) (L-Gln route)
Step 1 of 1: NAD(+) synthase (glutamine-hydrolyzing) (EC 6.3.5.1). Genes: nadE (AOQ71_38510, A0A0R3CT88), nadE (AOQ71_31300, A0A0R3D0B4)
  deamido-NAD(+) + L-glutamine + ATP + H2O = L-glutamate + AMP + diphosphate + NAD(+) + H(+) [RHEA:24384]

Pathway: NAD(+) biosynthesis (cofactor biosynthesis) in Bradyrhizobium manausense.
